A KEGG organism pathway
Organism: Synechocystis sp. PCC 6803 (Prokaryotes > Bacteria > Cyanobacteriota > Synechocystis)
Genes are placed on KEGG's reference pathway by orthology. The organism may not use every step.

[Genes]
* recJ (sll1354): single-strand-DNA-specific exonuclease; RecJ [K07462; EC 3.1.-.-]
* ssb (slr0925): single-stranded DNA-binding protein [K03111]
* recF (sll1277): RecF protein [K03629]
* slr0181: unknown protein [K03584]
* recR (slr1426): recombination protein [K06187]
* recA (sll0569): RecA gene product [K03553]
* polA (slr0707): DNA polymerase I [K02335; EC 2.7.7.7]
* ruvA (sll0876): Holliday junction DNA helicase; RuvA [K03550]
* ruvB (sll0613): Holliday junction DNA helicase; RuvB [K03551; EC 5.6.2.4]
* Holliday juction resolvase (sll0896): RuvC [K01159; EC 3.1.21.10]
* recG (slr0020): DNA recombinase [K03655; EC 5.6.2.4]
* sll7106: exodeoxyribonuclease V alpha chain [K03581; EC 3.1.11.5]
* dnaE (sll1572): DNA polymerase III alpha subunit [K02337; EC 2.7.7.7]
* dnaE (slr0603): DNA polymerase III alpha subunit [K02337; EC 2.7.7.7]
* dnaN (slr0965): DNA polymerase III beta subunit [K02338; EC 2.7.7.7]
* dnaX (sll1360): DNA polymerase III subunit [K02343; EC 2.7.7.7]
* sll0544: unknown protein [K02340; EC 2.7.7.7]
* dnaX_and_dnaZ (slr0446): DNA polymerase III subunit [K02341; EC 2.7.7.7]
* priA (sll0270): primosomal protein N' [K04066; EC 5.6.2.4]

The pathway described above: Homologous recombination - Synechocystis sp. PCC 6803
KEGG pathway syn03440
Class: Genetic Information Processing > Replication and repair

Homologous recombination (HR) is essential for the accurate repair of DNA double-strand breaks (DSBs), potentially lethal lesions. HR takes place in the late S-G2 phase of the cell cycle and involves the generation of a single-stranded region of DNA, followed by strand invasion, formation of a Holliday junction, DNA synthesis using the intact strand as a template, branch migration and resolution. It is investigated that RecA/Rad51 family proteins play a central role. The breast cancer susceptibility protein Brca2 and the RecQ helicase BLM (Bloom syndrome mutated) are tumor suppressors that maintain genome integrity, at least in part, through HR.
